Pathway: Butanoate metabolism - Actinomyces respiraculi
KEGG pathway arep00650
Organism: Actinomyces respiraculi (Prokaryotes > Bacteria > Actinomycetota > Actinomyces)
Projected from a reference pathway through KEGG orthologs, so not all of it need apply to this organism.
Class: Metabolism > Carbohydrate metabolism

## Reactions
- Acetyl-CoA <=> Acetoacetyl-CoA. 2 Acetyl-CoA <=> CoA + Acetoacetyl-CoA (R00238, EC 2.3.1.9). Catalysed by acetyl-CoA C-acetyltransferase: ID810_04810.
- Acetoacetyl-CoA + Acetyl-CoA => (S)-3-Hydroxy-3-methylglutaryl-CoA. (S)-3-Hydroxy-3-methylglutaryl-CoA + CoA <=> Acetyl-CoA + H2O + Acetoacetyl-CoA (R01978, EC 2.3.3.10). Catalysed by hydroxymethylglutaryl-CoA synthase: ID810_04815.
- Succinate semialdehyde => Succinate. Succinate semialdehyde + NAD+ + H2O <=> Succinate + NADH + H+ (R00713, EC 1.2.1.16). Catalysed by succinate-semialdehyde dehydrogenase / glutarate-semialdehyde dehydrogenase: ID810_06185.
- Succinate semialdehyde => Succinate. Succinate semialdehyde + NADP+ + H2O <=> Succinate + NADPH + H+ (R00714, EC 1.2.1.16, 1.2.1.79). Catalysed by succinate-semialdehyde dehydrogenase / glutarate-semialdehyde dehydrogenase: ID810_06185.
- Succinate <=> Fumarate. Quinone + Succinate <=> Hydroquinone + Fumarate (R02164, EC 1.3.5.1). Catalysed by succinate dehydrogenase flavoprotein subunit: ID810_01780, ID810_09355; succinate dehydrogenase iron-sulfur subunit: ID810_01775, ID810_09350; succinate dehydrogenase cytochrome b subunit: ID810_01785, ID810_09360.
- Pyruvate => Acetyl-CoA. Acetyl-CoA + Formate <=> CoA + Pyruvate (R00212, EC 2.3.1.54). Catalysed by formate C-acetyltransferase: pflB (ID810_05750).
- Pyruvate => (S)-2-Acetolactate. (S)-2-Acetolactate + CO2 <=> 2 Pyruvate (R00226, EC 2.2.1.6). Catalysed by acetolactate synthase I/II/III large subunit: ID810_03695; acetolactate synthase I/III small subunit: ilvN (ID810_03700).
